Organism: Solanum tuberosum
Source: MapMan bin assignment (Mercator4 v7, UniTato)

Genes assigned to this bin (2):
- Soltu.DM.12G025680
- Soltu.DM.12G027700

MapMan bin: Protein homeostasis > proteolysis > metallopeptidase activities > M16-class metallopeptidase activities > PQQL-type peptidase
Identifier: 19.3.6.6.1
Parent bin: Protein homeostasis > proteolysis > metallopeptidase activities > M16-class metallopeptidase activities
